Organism: Flavobacterium degerlachei. Proteins placed by automatic annotation (unreviewed entries).

Sub-pathway: L-threonine from L-aspartate
Step 1 of 5: aspartate kinase (EC 2.7.2.4). Genes: SAMN05444338_1195 (A0A1H3FTJ4)
  L-aspartate + ATP = 4-phospho-L-aspartate + ADP [RHEA:23776]
Step 1 of 5: aspartate kinase (EC 2.7.2.4); homoserine dehydrogenase (EC 1.1.1.3). Genes: SAMN05444338_10215 (A0A1H2S8M8), SAMN05444338_10662 (A0A1H2Y063)
  L-aspartate + ATP = 4-phospho-L-aspartate + ADP [RHEA:23776]
  L-homoserine + NAD(+) = L-aspartate 4-semialdehyde + NADH + H(+) [RHEA:15757]
  L-homoserine + NADP(+) = L-aspartate 4-semialdehyde + NADPH + H(+) [RHEA:15761]
Step 2 of 5: aspartate-semialdehyde dehydrogenase (EC 1.2.1.11). Genes: asd (SAMN05444338_10147, A0A1H2Q0B6)
  L-aspartate 4-semialdehyde + phosphate + NADP(+) = 4-phospho-L-aspartate + NADPH + H(+) [RHEA:24284]
Step 4 of 5: homoserine kinase (EC 2.7.1.39). Genes: thrB (SAMN05444338_10216, A0A1H2SA82)
  L-homoserine + ATP = O-phospho-L-homoserine + ADP + H(+) [RHEA:13985]
Step 5 of 5: threonine synthase (EC 4.2.3.1). Genes: SAMN05444338_10217 (A0A1H2S983)
  O-phospho-L-homoserine + H2O = L-threonine + phosphate [RHEA:10840]

Pathway: L-threonine biosynthesis (amino-acid biosynthesis) in Flavobacterium degerlachei.
